K4C9L4
Organism: Solanum lycopersicum

Ligands in cell-cell communication lists:
1. GGH1: listed by PlantPhoneDB; from orthologs
2. GGH2: listed by PlantPhoneDB; from orthologs
3. K4AX79: listed by PlantPhoneDB; from orthologs
4. K4BEV1: listed by PlantPhoneDB; from orthologs
5. K4BP29: listed by PlantPhoneDB; from orthologs
6. K4BV28: listed by PlantPhoneDB; from orthologs
7. K4BV31: listed by PlantPhoneDB; from orthologs
8. K4BV32: listed by PlantPhoneDB; from orthologs
9. K4C5G0: listed by PlantPhoneDB; from orthologs
10. K4C6Z7: listed by PlantPhoneDB; from orthologs
11. K4CQJ6: listed by PlantPhoneDB; from orthologs
12. K4D3J1: listed by PlantPhoneDB; from orthologs
13. K4DA96: listed by PlantPhoneDB; from orthologs
14. LOC101258317: listed by PlantPhoneDB; from orthologs